EMBL GEMs Brachybacterium squillarum M 6 3: PHAs Metabolism
Organism: Brachybacterium squillarum M 6 3
8 reactions and 1 gene.
The model file names no subsystems; reactions are grouped by the subsystem or pathway that their identifiers have in BiGG, VMH, KEGG or MetaCyc, so a group may be only a fragment of its pathway.

1. 3 Hydroxyacyl ACPCoA Transacylase (3HAACOAT100)
   (R)-3-Hydroxydecanoyl-[acyl-carrier protein] + CoA <-> Acyl carrier protein + (R)-Hydroxydecanoyl-CoA  (cytosol)

2. 3 Hydroxyacyl ACPCoA Transacylase (3HAACOAT120)
   (R)-3-Hydroxydodecanoyl-[acyl-carrier protein] + CoA <-> Acyl carrier protein + (R)-3-Hydroxydodecanoyl-CoA  (cytosol)

3. 3 Hydroxyacyl ACPCoA Transacylase (3HAACOAT140)
   (R)-3-Hydroxytetradecanoyl-[acyl-carrier protein] + CoA <-> Acyl carrier protein + (R)-3-hydroxytetradecanoyl-coa  (cytosol)

4. 3 Hydroxyacyl ACPCoA Transacylase (3HAACOAT80)
   (R)-3-Hydroxyoctanoyl-[acyl-carrier protein] + CoA <-> Acyl carrier protein + (R)-Hydroxyoctanoyl-CoA  (cytosol)

5. 3R  3 Hydroxyacyl CoANADP oxidoreductase (RHACOAR80), EC 1.1.1.36
   3-Oxooctanoyl-CoA + H+ + NADPH <-> NADP+ + (R)-Hydroxyoctanoyl-CoA  (cytosol)
   Genes: WP_010535327.1

6. 3R  3 Hydroxyacyl CoANADP oxidoreductase (RHACOAR140), EC 1.1.1.36
   3-Oxotetradecanoyl-CoA + H+ + NADPH <-> NADP+ + (R)-3-hydroxytetradecanoyl-coa  (cytosol)
   Genes: WP_010535327.1

7. R  Hydroxyacyl CoANADP oxidoreductase (RHACOAR120)
   3-Oxododecanoyl-CoA + H+ + NADPH <-> NADP+ + (R)-3-Hydroxydodecanoyl-CoA  (cytosol)
   Genes: WP_010535327.1

8. 3R  3 Hydroxyacyl CoANADP oxidoreductase (RHACOAR100), EC 1.1.1.36
   3-Oxodecanoyl-CoA + H+ + NADPH <-> NADP+ + (R)-Hydroxydecanoyl-CoA  (cytosol)
   Genes: WP_010535327.1